Pathway: Cornified envelope formation - Polypterus senegalus (gray bichir)
KEGG pathway psex04382
Organism: Polypterus senegalus (gray bichir) (Eukaryotes > Animals > Fishes > other Actinopterygii)
Projected from a reference pathway through KEGG orthologs, so not all of it need apply to this organism.
Class: Organismal Systems > Development and regeneration

## Genes
* sptlc3 (120516267): serine palmitoyltransferase 3 [K00654; EC 2.3.1.50]
* sptlc2a (120518387): serine palmitoyltransferase 2 [K00654; EC 2.3.1.50]
* sptlc1 (120532955): serine palmitoyltransferase 1 [K00654; EC 2.3.1.50]
* ugcg (120532971): ceramide glucosyltransferase [K00720; EC 2.4.1.80]
* gba1 (120537816): lysosomal acid glucosylceramidase isoform X1 [K01201; EC 3.2.1.45]
* 120541431: furin [K01349; EC 3.4.21.75]
* blmh (120531604): bleomycin hydrolase [K01372; EC 3.4.22.40]
* padi2 (120530818): protein-arginine deiminase [K01481; EC 3.5.3.15]
* 120534023: histidine ammonia-lyase [K01745; EC 4.3.1.3]
* hal (120534035): histidine ammonia-lyase [K01745; EC 4.3.1.3]
* 120535843: serine/threonine-protein phosphatase 2A regulatory subunit A [K03456]
* 120540086: serine/threonine-protein phosphatase 2A regulatory subunit A [K03456]
* 120527714: serine/threonine-protein phosphatase 2A 55 kDa regulatory subunit B gamma isoform isoform X1 [K04354]
* 120543019: serine/threonine-protein phosphatase 2A 55 kDa regulatory subunit B beta isoform isoform X1 [K04354]
* ppp2cb (120532622): serine/threonine-protein phosphatase 2A catalytic subunit beta isoform [K04382; EC 3.1.3.16]
* ppp2cab (120542003): serine/threonine-protein phosphatase 2A catalytic subunit alpha isoform [K04382; EC 3.1.3.16]
* kdsr (120529418): 3-ketodihydrosphingosine reductase [K04708; EC 1.1.1.102]
* 120519789: claudin-15-like [K06087]
* 120524104: putative claudin-24 [K06087]
* 120525001: claudin-7-B-like [K06087]
* 120531502: claudin-3-like [K06087]
* 120533010: claudin-23-like [K06087]
* 120537181: claudin-16-like isoform X1 [K06087]
* 120537195: claudin-1 [K06087]
* oclnb (120532835): occludin [K06088]
* 120538280: occludin [K06088]
* col4a2 (120524066): collagen alpha-2(IV) chain isoform X1 [K06237]
* col4a1 (120524067): collagen alpha-1(IV) chain [K06237]
* col4a4 (120533067): collagen alpha-4(IV) chain isoform X1 [K06237]
* 120533090: collagen alpha-5(IV) chain-like [K06237]
* col4a5 (120537110): collagen alpha-5(IV) chain [K06237]
* col4a6 (120537111): collagen alpha-6(IV) chain [K06237]
* lama5 (120515167): laminin, alpha 3/5 [K06240]
* 120530334: laminin, alpha 3/5 [K06240]
* si:ch1073-15f12.3 (120525910): laminin, beta 3 [K06244]
* lamc2 (120514867): laminin, gamma 2 [K06246]
* itga6a (120531847): integrin alpha-6 isoform X1 [K06485]
* itgb4 (120517959): integrin beta-4 isoform X1 [K06525]
* col17a1b (120514191): collagen type XVII alpha [K07603]
* 120518025: keratin, type I cytoskeletal 19-like [K07604]
* 120518116: keratin, type I cytoskeletal 19-like [K07604]
* 120536584: serine protease 27-like isoform X1 [K08664; EC 3.4.21.-]
* ephx2 (120526384): soluble epoxide hydrolase / lipid-phosphate phosphatase [K08726; EC 3.3.2.10, 3.1.3.76]
* slc27a4 (120535147): long-chain fatty acid transport protein 4 [K08745; EC 6.2.1.-]
* slc27a1a (120541104): long-chain fatty acid transport protein 1a [K08745; EC 6.2.1.-]
* 120518194: junction plakoglobin [K10056]
* elovl8b (120515001): ELOVL fatty acid elongase 8b [K10249; EC 2.3.1.199]
* elovl4a (120525488): elongation of very long chain fatty acids protein 4a [K10249; EC 2.3.1.199]
* dspa (120529513): desmoplakin [K10381]
* dst (120517035): dystonin [K10382]
* evpla (120518229): envoplakin [K10383]
* ppl (120543277): periplakin [K10386]
* 120515930: plectin [K10388]
* ppp2r3c (120518702): serine/threonine-protein phosphatase 2A regulatory subunit B'' [K11583]
* ppp2r3b (120523436): serine/threonine-protein phosphatase 2A regulatory subunit B'' [K11583]
* ppp2r3a (120534177): serine/threonine-protein phosphatase 2A regulatory subunit B'' [K11583]
* ppp2r5a (120516589): serine/threonine-protein phosphatase 2A 56 kDa regulatory subunit alpha isoform [K11584]
* ppp2r5d (120517030): serine/threonine-protein phosphatase 2A 56 kDa regulatory subunit delta isoform [K11584]
* ppp2r5ca (120518279): serine/threonine-protein phosphatase 2A 56 kDa regulatory subunit gamma isoform isoform X1 [K11584]
* ppp2r5eb (120519107): protein phosphatase 2, regulatory subunit B', epsilon isoform X1 [K11584]
* ppp2r5b (120533716): serine/threonine-protein phosphatase 2A 56 kDa regulatory subunit beta isoform [K11584]
* pkp2 (120534238): plakophilin 2 [K12642]
* abhd5a (120515690): 1-acylglycerol-3-phosphate O-acyltransferase ABHD5 [K13699; EC 2.3.1.51]
* gba2 (120528028): non-lysosomal glucosylceramidase [K17108; EC 3.2.1.45]
* 120528008: protein S100-A10 [K17274]
* 120526473: hydroperoxide isomerase ALOXE3-like [K18684; EC 4.2.1.152, 5.4.4.7]
* 120528152: protein S100-A4 [K23761]
* s100a11 (120528035): protein S100-A11/13 [K23765]
* 120528025: protein S100-A16 [K23768]
* 120530889: kazrin [K28344]
* pkp3b (120529531): plakophilin 3 [K28841]
